Pathway: Glycolysis / Gluconeogenesis - Mangrovibacter phragmitis
KEGG pathway mphg00010
Organism: Mangrovibacter phragmitis (Prokaryotes > Bacteria > Enterobacteria > Mangrovibacter)
Projected from a reference pathway through KEGG orthologs, so not all of it need apply to this organism.
Class: Metabolism > Carbohydrate metabolism

Glycolysis is the process of converting glucose into pyruvate and generating small amounts of ATP (energy) and NADH (reducing power). It is a central pathway that produces important precursor metabolites: six-carbon compounds of glucose-6P and fructose-6P and three-carbon compounds of glycerone-P, glyceraldehyde-3P, glycerate-3P, phosphoenolpyruvate, and pyruvate. Acetyl-CoA, another important precursor metabolite, is produced by oxidative decarboxylation of pyruvate. When the enzyme genes of this pathway are examined in completely sequenced genomes, the reaction steps of three-carbon compounds from glycerone-P to pyruvate form a conserved core module, which is found in almost all organisms and which sometimes contains operon structures in bacterial genomes. Gluconeogenesis is a synthesis pathway of glucose from noncarbohydrate precursors. It is essentially a reversal of glycolysis with minor variations of alternative paths.

## Glycolysis (Embden-Meyerhof pathway), glucose => pyruvate (module M00001, complete in this genome)
1) alpha-D-Glucose => alpha-D-Glucose 6-phosphate. ATP + alpha-D-Glucose <=> ADP + alpha-D-Glucose 6-phosphate (R01786, EC 2.7.1.2). Catalysed by glucokinase: glk (MPHASIOC01_002681).
2) alpha-D-Glucose 6-phosphate <=> D-Fructose 6-phosphate (R13199, EC 5.3.1.9). Catalysed by glucose-6-phosphate isomerase: pgi (MPHASIOC01_005137).
3) D-Fructose 6-phosphate => D-Fructose 1,6-bisphosphate. ATP + D-Fructose 6-phosphate <=> ADP + D-Fructose 1,6-bisphosphate (R00756, EC 2.7.1.11). Catalysed by 6-phosphofructokinase 1: MPHASIOC01_004789, pfkA (MPHASIOC01_005322); 6-phosphofructokinase 2: pfkB (MPHASIOC01_001025).
4) D-Fructose 1,6-bisphosphate <=> Glycerone phosphate + D-Glyceraldehyde 3-phosphate (R01068, EC 4.1.2.13). Catalysed by fructose-bisphosphate aldolase, class II: MPHASIOC01_000187, MPHASIOC01_000188, fbaA (MPHASIOC01_003328), MPHASIOC01_004786; fructose-bisphosphate aldolase, class I: fbaB (MPHASIOC01_002339).
5) Glycerone phosphate <=> D-Glyceraldehyde 3-phosphate. D-Glyceraldehyde 3-phosphate <=> Glycerone phosphate (R01015, EC 5.3.1.1). Catalysed by triosephosphate isomerase (TIM): tpiA (MPHASIOC01_005319).
6) D-Glyceraldehyde 3-phosphate <=> 3-Phospho-D-glyceroyl phosphate. D-Glyceraldehyde 3-phosphate + Orthophosphate + NAD+ <=> 3-Phospho-D-glyceroyl phosphate + NADH + H+ (R01061, EC 1.2.1.12). Catalysed by glyceraldehyde 3-phosphate dehydrogenase (phosphorylating): gapA (MPHASIOC01_000995), gap (MPHASIOC01_004279), gap (MPHASIOC01_004358).
7) 3-Phospho-D-glyceroyl phosphate <=> 3-Phospho-D-glycerate. ATP + 3-Phospho-D-glycerate <=> ADP + 3-Phospho-D-glyceroyl phosphate (R01512, EC 2.7.2.3). Catalysed by phosphoglycerate kinase: pgk (MPHASIOC01_003329).
8) 3-Phospho-D-glycerate <=> 2-Phospho-D-glycerate. 2-Phospho-D-glycerate <=> 3-Phospho-D-glycerate (R01518, EC 5.4.2.11, 5.4.2.12). Catalysed by 2,3-bisphosphoglycerate-dependent phosphoglycerate mutase: gpmA (MPHASIOC01_000425); 2,3-bisphosphoglycerate-independent phosphoglycerate mutase: gpmM (MPHASIOC01_005374); 2,3-bisphosphoglycerate-dependent phosphoglycerate mutase: gpmB (MPHASIOC01_004588).
9) 2-Phospho-D-glycerate <=> Phosphoenolpyruvate. 2-Phospho-D-glycerate <=> Phosphoenolpyruvate + H2O (R00658, EC 4.2.1.11). Catalysed by enolase 1/2/3: eno (MPHASIOC01_000148), eno (MPHASIOC01_003196).
10) Phosphoenolpyruvate => Pyruvate. ATP + Pyruvate <=> ADP + Phosphoenolpyruvate (R00200, EC 2.7.1.40). Catalysed by pyruvate kinase: pykF (MPHASIOC01_001074), pyk (MPHASIOC01_001539).

## Gluconeogenesis, oxaloacetate => fructose-6P (module M00003, complete in this genome)
1) Oxaloacetate => Phosphoenolpyruvate. ATP + Oxaloacetate <=> ADP + Phosphoenolpyruvate + CO2 (R00341, EC 4.1.1.49). Catalysed by phosphoenolpyruvate carboxykinase (ATP): pckA (MPHASIOC01_003848).
2) Phosphoenolpyruvate <=> 2-Phospho-D-glycerate. Reaction R00658 (eno), as in step 9 of module M00001.
3) 2-Phospho-D-glycerate <=> 3-Phospho-D-glycerate. Reaction R01518 (gpmA, gpmM, gpmB), as in step 8 of module M00001.
4) 3-Phospho-D-glycerate <=> 3-Phospho-D-glyceroyl phosphate. Reaction R01512 (pgk), as in step 7 of module M00001.
5) 3-Phospho-D-glyceroyl phosphate <=> D-Glyceraldehyde 3-phosphate. Reaction R01061 (gapA, gap), as in step 6 of module M00001.
6) D-Glyceraldehyde 3-phosphate <=> Glycerone phosphate. Reaction R01015 (tpiA), as in step 5 of module M00001.
7) Glycerone phosphate + D-Glyceraldehyde 3-phosphate <=> D-Fructose 1,6-bisphosphate. Reaction R01068 (MPHASIOC01_000187, MPHASIOC01_000188, fbaA, MPHASIOC01_004786, fbaB), as in step 4 of module M00001.
8) D-Fructose 1,6-bisphosphate => D-Fructose 6-phosphate. D-Fructose 1,6-bisphosphate + H2O <=> D-Fructose 6-phosphate + Orthophosphate (R00762, EC 3.1.3.11). Catalysed by fructose-1,6-bisphosphatase II: glpX (MPHASIOC01_005315); fructose-1,6-bisphosphatase I: fbp (MPHASIOC01_004895).

## Pyruvate oxidation, pyruvate => acetyl-CoA (module M00307, complete in this genome)
1) Pyruvate + Thiamin diphosphate => 2-(alpha-Hydroxyethyl)thiamine diphosphate. Pyruvate + Thiamin diphosphate <=> 2-(alpha-Hydroxyethyl)thiamine diphosphate + CO2 (R00014, EC 1.2.4.1). Catalysed by pyruvate dehydrogenase E1 component: aceE (MPHASIOC01_004492).
2) 2-(alpha-Hydroxyethyl)thiamine diphosphate + Enzyme N6-(lipoyl)lysine <=> [Dihydrolipoyllysine-residue acetyltransferase] S-acetyldihydrolipoyllysine + Thiamin diphosphate (R03270, EC 1.2.4.1). Catalysed by pyruvate dehydrogenase E1 component: aceE.
3) [Dihydrolipoyllysine-residue acetyltransferase] S-acetyldihydrolipoyllysine <=> Acetyl-CoA + Enzyme N6-(dihydrolipoyl)lysine. Acetyl-CoA + Enzyme N6-(dihydrolipoyl)lysine <=> CoA + [Dihydrolipoyllysine-residue acetyltransferase] S-acetyldihydrolipoyllysine (R02569, EC 2.3.1.12). Catalysed by pyruvate dehydrogenase E2 component (dihydrolipoyllysine-residue acetyltransferase): MPHASIOC01_003153, aceF (MPHASIOC01_004491).
Alternative to steps 1-3: Pyruvate => Acetyl-CoA. Pyruvate + CoA + NAD+ <=> Acetyl-CoA + CO2 + NADH + H+ (R00209, EC 1.2.1.104). Catalysed by pyruvate dehydrogenase E1 component: aceE; dihydrolipoyl dehydrogenase: lpdA (MPHASIOC01_003152), lpdA (MPHASIOC01_004490); pyruvate dehydrogenase E2 component (dihydrolipoyllysine-residue acetyltransferase): MPHASIOC01_003153, aceF. Alternatively: 2 Reduced ferredoxin + Acetyl-CoA + CO2 + 2 H+ <=> 2 Oxidized ferredoxin + Pyruvate + CoA (R01196, EC 1.2.7.1). Catalysed by pyruvate-ferredoxin/flavodoxin oxidoreductase: nifJ (MPHASIOC01_000864), nifJ (MPHASIOC01_001342). Alternatively: Pyruvate + CoA + Oxidized flavodoxin <=> Acetyl-CoA + CO2 + Reduced flavodoxin (R10866, EC 1.2.8.1). Catalysed by pyruvate-ferredoxin/flavodoxin oxidoreductase: nifJ.
4) Enzyme N6-(dihydrolipoyl)lysine <=> Enzyme N6-(lipoyl)lysine. Enzyme N6-(dihydrolipoyl)lysine + NAD+ <=> Enzyme N6-(lipoyl)lysine + NADH + H+ (R07618, EC 1.8.1.4). Catalysed by dihydrolipoyl dehydrogenase: lpdA.

## Further reactions
alpha-D-Glucose <=> beta-D-Glucose (R01602, EC 5.1.3.3). Catalysed by aldose 1-epimerase: galM (MPHASIOC01_000426), MPHASIOC01_002163.
beta-D-Glucose => beta-D-Glucose 6-phosphate. ATP + beta-D-Glucose <=> ADP + beta-D-Glucose 6-phosphate (R01600, EC 2.7.1.2). Catalysed by glucokinase: glk.
alpha-D-Glucose 6-phosphate <=> beta-D-Glucose 6-phosphate (R02739, EC 5.1.3.15, 5.3.1.9). Catalysed by glucose-6-phosphate 1-epimerase: MPHASIOC01_000994; glucose-6-phosphate isomerase: pgi.
alpha-D-Glucose 6-phosphate <=> beta-D-Fructose 6-phosphate (R02740, EC 5.3.1.9). Catalysed by glucose-6-phosphate isomerase: pgi.
Pyruvate <=> Phosphoenolpyruvate. ATP + Pyruvate + H2O <=> AMP + Phosphoenolpyruvate + Orthophosphate (R00199, EC 2.7.9.2). Catalysed by pyruvate, water dikinase: ppsA (MPHASIOC01_001060).
Acetate => Acetyl-CoA. ATP + Acetate + CoA <=> AMP + Diphosphate + Acetyl-CoA (R00235, EC 6.2.1.1). Catalysed by acetyl-CoA synthetase: acs (MPHASIOC01_005069).
Acetaldehyde <=> Acetate. Acetaldehyde + NADP+ + H2O <=> Acetate + NADPH + H+ (R00711, EC 1.2.1.-). Catalysed by aldehyde dehydrogenase: MPHASIOC01_001233.
(S)-Lactate <=> Pyruvate. (S)-Lactate + NAD+ <=> Pyruvate + NADH + H+ (R00703, EC 1.1.1.27). Catalysed by L-lactate dehydrogenase: MPHASIOC01_001196.
Ethanol <=> Acetaldehyde. Ethanol + NADP+ <=> Acetaldehyde + NADPH + H+ (R00746, EC 1.1.1.2). Catalysed by alcohol/geraniol dehydrogenase (NADP+): MPHASIOC01_004844; alcohol dehydrogenase (NADP+): MPHASIOC01_002096.
Ethanol <=> Acetaldehyde. Ethanol + NAD+ <=> Acetaldehyde + NADH + H+ (R00754, EC 1.1.1.1). Catalysed by S-(hydroxymethyl)glutathione dehydrogenase / alcohol dehydrogenase: MPHASIOC01_000309; acetaldehyde dehydrogenase / alcohol dehydrogenase: adhE (MPHASIOC01_001415); alcohol dehydrogenase, propanol-preferring: adhP (MPHASIOC01_002571); alcohol dehydrogenase: fucO (MPHASIOC01_000205), MPHASIOC01_001596.
D-Glucose 1-phosphate => alpha-D-Glucose. D-Glucose 1-phosphate + H2O <=> alpha-D-Glucose + Orthophosphate (R00947, EC 3.1.3.10). Catalysed by glucose-1-phosphatase: yihX (MPHASIOC01_005439).
D-Glucose 1-phosphate <=> alpha-D-Glucose 6-phosphate (R00959, EC 5.4.2.2). Catalysed by phosphoglucomutase: pgm (MPHASIOC01_003900).
D-Glucose => alpha-D-Glucose 6-phosphate. Protein N(pi)-phospho-L-histidine + D-Glucose <=> Protein histidine + alpha-D-Glucose 6-phosphate (R02738, EC 2.7.1.199). Catalysed by sugar PTS system EIIA component: crr (MPHASIOC01_002729); glucose PTS system EIICB or EIICBA component: ptsG (MPHASIOC01_000849); maltose/glucose PTS system EIICB component: MPHASIOC01_004024, malX (MPHASIOC01_005089).
Salicin => Salicin 6-phosphate. Protein N(pi)-phospho-L-histidine + Salicin <=> Protein histidine + Salicin 6-phosphate (R04394, EC 2.7.1.-). Catalysed by sugar PTS system EIIA component: crr.
Salicin 6-phosphate => beta-D-Glucose 6-phosphate. Salicin 6-phosphate + H2O <=> Salicyl alcohol + beta-D-Glucose 6-phosphate (R05134, EC 3.2.1.86). Catalysed by 6-phospho-beta-glucosidase: MPHASIOC01_002798; 6-phospho-beta-glucosidase: MPHASIOC01_003247, MPHASIOC01_003309, MPHASIOC01_005077.
Arbutin => Arbutin 6-phosphate. Protein N(pi)-phospho-L-histidine + Arbutin <=> Protein histidine + Arbutin 6-phosphate (R05132, EC 2.7.1.-). Catalysed by sugar PTS system EIIA component: crr.
Arbutin 6-phosphate => beta-D-Glucose 6-phosphate. Arbutin 6-phosphate + H2O <=> Hydroquinone + beta-D-Glucose 6-phosphate (R05133, EC 3.2.1.86). Catalysed by 6-phospho-beta-glucosidase: MPHASIOC01_002798; 6-phospho-beta-glucosidase: MPHASIOC01_003247, MPHASIOC01_003309, MPHASIOC01_005077.

## Modules complete in this genome
Glycolysis, core module involving three-carbon compounds (M00002)
Gluconeogenesis, oxaloacetate => fructose-6P (M00003)
Glycolysis (Embden-Meyerhof pathway), glucose => pyruvate (M00001)
Pyruvate oxidation, pyruvate => acetyl-CoA (M00307)
